# Cell wall organisation > pectin > rhamnogalacturonan I > modification and degradation > rhamnogalacturonan-I O-acetyltransferase (TBL)

Organism: Actinidia chinensis
Source: MapMan bin assignment (PLAZA 5.0)

Genes assigned to this bin (3):
- Actinidia00744
- Actinidia08509
- Actinidia36989

Identifier: 21.3.2.2.2
Parent bin: Cell wall organisation > pectin > rhamnogalacturonan I > modification and degradation
